Organism: Micromonospora arida. Proteins placed by automatic annotation (unreviewed entries).

Sub-pathway: N-formimidoyl-L-glutamate from L-histidine
Step 1 of 3: histidine ammonia-lyase (EC 4.3.1.3). Genes: hutH (DLJ58_31425, A0A3N9WN34)
  L-histidine = trans-urocanate + NH4(+) [RHEA:21232]
Step 2 of 3: urocanate hydratase (EC 4.2.1.49). Genes: hutU (DLJ58_31405, A0A3N9WN98)
  4-imidazolone-5-propanoate = trans-urocanate + H2O [RHEA:13101]
Step 3 of 3: imidazolonepropionase (EC 3.5.2.7). Genes: hutI (DLJ58_31420, A0A3N9WN28)
  4-imidazolone-5-propanoate + H2O = N-formimidoyl-L-glutamate [RHEA:23660]

Pathway: L-histidine degradation into L-glutamate (amino-acid degradation) in Micromonospora arida.
